Cofactor biosyntheses

Organism: Vicia faba var. faba
Source: Plant Reactome R-VFA-2867929

Inferred computationally, by protein orthology, from the curated rice pathway; names of forms and residue numbers follow that pathway's proteins.

Parent pathway: Metabolism and regulation
Sub-pathways:
- Ascorbate biosynthesis
- Biotin biosynthesis II
- Chlorophyll a biosynthesis I
- Chlorophyll a biosynthesis II
- Chlorophyll cycle
- Flavin biosynthesis
- Folate polyglutamylation I
- Folate polyglutamylation II
- Gamma-glutamyl cycle
- Glutathione biosynthesis
- Glutathione redox reactions I
- Glutathione redox reactions II
- Methylerythritol phosphate pathway
- NAD biosynthesis I (from aspartate)
- Pantothenate and coenzyme A biosynthesis III
- Pantothenate biosynthesis I
- Pantothenate biosynthesis II
- Pantothenate biosynthesis III
- Phylloquinone biosynthesis
- Pyridoxal 5'-phosphate biosynthesis
- Pyridoxal 5'-phosphate salvage pathway
- Pyridoxamine anabolism
- Tetrahydrofolate biosynthesis I
- Tetrahydrofolate biosynthesis II
- Tetrapyrrole biosynthesis I
- Thiamine biosynthesis
- Vitamin E biosynthesis

Participating genes (sub-pathways included) (114): Vfaba.Hedin2.R1.1g004640, Vfaba.Hedin2.R1.1g006400, Vfaba.Hedin2.R1.1g025280, Vfaba.Hedin2.R1.1g027080, Vfaba.Hedin2.R1.1g027120, Vfaba.Hedin2.R1.1g036440, Vfaba.Hedin2.R1.1g041080, Vfaba.Hedin2.R1.1g082360, Vfaba.Hedin2.R1.1g096360, Vfaba.Hedin2.R1.1g116160, Vfaba.Hedin2.R1.1g117640, Vfaba.Hedin2.R1.1g126040, Vfaba.Hedin2.R1.1g137040, Vfaba.Hedin2.R1.1g138720, Vfaba.Hedin2.R1.1g144040, Vfaba.Hedin2.R1.1g185040, Vfaba.Hedin2.R1.1g218320, Vfaba.Hedin2.R1.1g227680, Vfaba.Hedin2.R1.1g240840, Vfaba.Hedin2.R1.1g242800, Vfaba.Hedin2.R1.1g243680, Vfaba.Hedin2.R1.1g269680, Vfaba.Hedin2.R1.1g331200, Vfaba.Hedin2.R1.1g371000, Vfaba.Hedin2.R1.1g375040, Vfaba.Hedin2.R1.1g387360, Vfaba.Hedin2.R1.1g480360, Vfaba.Hedin2.R1.1g485480, Vfaba.Hedin2.R1.1g485520, Vfaba.Hedin2.R1.1g485560, Vfaba.Hedin2.R1.1g492800, Vfaba.Hedin2.R1.2g031080, Vfaba.Hedin2.R1.2g057880, Vfaba.Hedin2.R1.2g059440, Vfaba.Hedin2.R1.2g074200, Vfaba.Hedin2.R1.2g074320, Vfaba.Hedin2.R1.2g091720, Vfaba.Hedin2.R1.2g110480, Vfaba.Hedin2.R1.2g114480, Vfaba.Hedin2.R1.2g120920, Vfaba.Hedin2.R1.2g152040, Vfaba.Hedin2.R1.2g160680, Vfaba.Hedin2.R1.2g162880, Vfaba.Hedin2.R1.2g163960, Vfaba.Hedin2.R1.2g186640, Vfaba.Hedin2.R1.2g273640, Vfaba.Hedin2.R1.3g000120, Vfaba.Hedin2.R1.3g008480, Vfaba.Hedin2.R1.3g023640, Vfaba.Hedin2.R1.3g062120, Vfaba.Hedin2.R1.3g062720, Vfaba.Hedin2.R1.3g065480, Vfaba.Hedin2.R1.3g073200, Vfaba.Hedin2.R1.3g079880, Vfaba.Hedin2.R1.3g079960, Vfaba.Hedin2.R1.3g082400, Vfaba.Hedin2.R1.3g159800, Vfaba.Hedin2.R1.3g187200, Vfaba.Hedin2.R1.3g194680, Vfaba.Hedin2.R1.3g209000, Vfaba.Hedin2.R1.3g222720, Vfaba.Hedin2.R1.4g005960, Vfaba.Hedin2.R1.4g045520, Vfaba.Hedin2.R1.4g050440, Vfaba.Hedin2.R1.4g092400, Vfaba.Hedin2.R1.4g128120, Vfaba.Hedin2.R1.4g148640, Vfaba.Hedin2.R1.4g153120, Vfaba.Hedin2.R1.4g156840, Vfaba.Hedin2.R1.4g161680, Vfaba.Hedin2.R1.4g163680, Vfaba.Hedin2.R1.4g167040, Vfaba.Hedin2.R1.4g186240, Vfaba.Hedin2.R1.4g189640, Vfaba.Hedin2.R1.4g189840, Vfaba.Hedin2.R1.4g189920, Vfaba.Hedin2.R1.4g212800, Vfaba.Hedin2.R1.4g219440, Vfaba.Hedin2.R1.4g233280, Vfaba.Hedin2.R1.5g041560, Vfaba.Hedin2.R1.5g049720, Vfaba.Hedin2.R1.5g056680, Vfaba.Hedin2.R1.5g065080, Vfaba.Hedin2.R1.5g116760, Vfaba.Hedin2.R1.5g155040, Vfaba.Hedin2.R1.5g181360, Vfaba.Hedin2.R1.5g185120, Vfaba.Hedin2.R1.6g000920, Vfaba.Hedin2.R1.6g052240, Vfaba.Hedin2.R1.6g053760, Vfaba.Hedin2.R1.6g065320, Vfaba.Hedin2.R1.6g065720, Vfaba.Hedin2.R1.6g065880, Vfaba.Hedin2.R1.6g070160, Vfaba.Hedin2.R1.6g099160, Vfaba.Hedin2.R1.6g103760, Vfaba.Hedin2.R1.6g108960, Vfaba.Hedin2.R1.6g126880, Vfaba.Hedin2.R1.6g126960, Vfaba.Hedin2.R1.6g169840, Vfaba.Hedin2.R1.6g169880, Vfaba.Hedin2.R1.6g170720, Vfaba.Hedin2.R1.6g180240, Vfaba.Hedin2.R1.6g194520, Vfaba.Hedin2.R1.Ung012080, Vfaba.Hedin2.R1.Ung013360, Vfaba.Hedin2.R1.Ung017320, Vfaba.Hedin2.R1.Ung077960, Vfaba.Hedin2.R1.Ung102560, Vfaba.Hedin2.R1.Ung106760, Vfaba.Hedin2.R1.Ung108000, Vfaba.Hedin2.R1.Ung108560, Vfaba.Hedin2.R1.Ung109720, Vfaba.Hedin2.R1.Ung110440